One subsystem of 2781599.3 (emmamglass/ProbioticsAndWomensHealth), a genome-scale metabolic model of Streptococcus oriscaviae: 7 reactions and 8 genes.
The model file names no subsystems; reactions are grouped by the subsystem or pathway that their identifiers have in BiGG, VMH, KEGG or MetaCyc, so a group may be only a fragment of its pathway.
The model names genes by KEGG entries, such as smu:SMU_244. These are probably homologs, not this organism's own genes.

- Bactoprenyl diphosphate + H2O => Undecaprenylphosphate + Phosphate + 2 H+ in the cytosol. Undecaprenyl-diphosphate phosphohydrolase (EC 3.6.1.27), encoded by smu:SMU_244 or ssk:SSUD12_1671.
- UDPMurAc(oyl-L-Ala-D-gamma-Glu-L-Lys-D-Ala-D-Ala) + Undecaprenylphosphate <=> MurAc(oyl-L-Ala-D-gamma-Glu-L-Lys-D-Ala-D-Ala)-diphospho- undecaprenol + UMP in the cytosol. Udpmurac(Oyl-L-Ala-D-Gamma-Glu-L-Lys-D-Ala-D-Ala):Undecaprenyl-Phosphate Phospho-N-Acetylmuramoyl-Pentapeptide-Transferase (EC 2.7.8.13), encoded by ssk:SSUD12_1714.
- Undecaprenylphosphate + UDP-N-acetylmuramoyl-L-alanyl-D-glutamyl-6-carboxy-L-lysyl-D-alanyl- D-alanine <=> UMP + Undecaprenyl-diphospho-N-acetylmuramoyl-L-alanyl-D-glutamyl-meso-2-6-diaminopimeloyl-D-alanyl-D-alanine in the cytosol. Udp-N-Acetylmuramoyl-L-Alanyl-Gamma-D-Glutamyl-Meso-2,6-Diaminopimeloyl-D-Alanyl-D-Alanine:Undecaprenyl-Phosphate Phospho-N-Acetylmuramoyl-Pentapeptide-Transferase (EC 2.7.8.13), encoded by ssk:SSUD12_1714.
- Undecaprenyl-diphospho-N-acetylmuramoyl-L-alanyl-D-glutamyl-meso-2-6-diaminopimeloyl-D-alanyl-D-alanine + UDP-N-acetylglucosamine <=> Undecaprenyl-diphospho-N-acetylmuramoyl--N-acetylglucosamine-L-ala-D-glu-meso-2-6-diaminopimeloyl-D-ala-D-ala + UDP in the cytosol. Udp-N-Acetyl-D-Glucosamine:Undecaprenyl-Diphospho-N-Acetylmuramoyl-L-Alanyl-Gamma-D-Glutamyl-Meso-2,6-Diaminopimeloyl-D-Alanyl-D-Alanine 4-Beta-N-Acetylglucosaminlytransferase (EC 2.4.1.227), encoded by ssk:SSUD12_0452.
- MurAc(oyl-L-Ala-D-gamma-Glu-L-Lys-D-Ala-D-Ala)-diphospho- undecaprenol + UDP-N-acetylglucosamine <=> Undecaprenyl-diphospho-N-acetylmuramoyl-(N-acetylglucosamine)-L-alanyl-gamma-D-glutamyl-L-lysyl-D-alanyl-D-alanine + UDP in the cytosol. Udp-N-Acetyl-D-Glucosamine:N-Acetyl-Alpha-D-Muramyl(Oyl-L-Ala-Gamma-D-Glu-L-Lys-D-Ala-D-Ala)-Diphosphoundecaprenol 4-Beta-N-Acetylglucosaminlytransferase (EC 2.4.1.227), encoded by ssk:SSUD12_0452.
- UDP-N-acetylmuramoyl-L-alanyl-D-glutamate + ATP + L-Lysine => UDP-N-acetylmuramoyl-L-alanyl-D-glutamyl-L-lysine + ADP + Phosphate + H+ in the cytosol. Udp-N-Acetylmuramoyl-L-Alanyl-D-Glutamate:L-Lysine Gamma-Ligase (Adp-Forming) (EC 6.3.2.7), encoded by srq:SR187_6770.
- ATP + Ala-Ala + UDP-N-acetylmuramoyl-L-alanyl-D-glutamyl-L-lysine <=> UDP-N-acetylmuramoyl-L-alanyl-D-glutamyl-L-lysyl-D-alanyl-D-alanine + ADP + Phosphate + H+ in the cytosol. Udp-N-Acetylmuramoyl-L-Alanyl-D-Glutamyl-L-Lysine:Alanyl-D-Alanine Ligase (Adp-Forming) (EC 6.3.2.10), encoded by halk:CUU95_12670 or ssk:SSUD12_0605 or slac:SKTS_14590.

Subsystem: Peptidoglycan biosynthesis